Protein homeostasis > proteolysis > metallopeptidase activities > aminopeptidase activities > M24-class aminopeptidase activities > methionyl aminopeptidase (MAP1)
Physcomitrium patens, MapMan bin assignment (MapMan store resource 542)

Identifier: 19.4.5.6.5.2
Parent bin: Protein homeostasis > proteolysis > metallopeptidase activities > aminopeptidase activities > M24-class aminopeptidase activities

Genes assigned to this bin (5):
pp3c17_7960v3.1, pp3c9_1530v3.1, pp3c21_22170v3.1, pp3c21_22630v3.1, pp3c8_19170v3.1
